Regulon: Sme2.5_00088.1_g00005.1 targets (part 1 of 2)
Species: Solanum melongena
Database: PlantRegMap
Method: promoter scan with the factor's binding motif, no further support

Genes with the motif in their promoter (1960):
Sme2.5_00001.1_g00011.1, Sme2.5_00001.1_g00035.1, Sme2.5_00001.1_g00036.1, Sme2.5_00001.1_g00051.1, Sme2.5_00002.1_g00011.1, Sme2.5_00003.1_g00030.1, Sme2.5_00003.1_g00055.1, Sme2.5_00005.1_g00023.1, Sme2.5_00006.1_g00026.1, Sme2.5_00006.1_g00043.1, Sme2.5_00007.1_g00003.1, Sme2.5_00007.1_g00009.1, Sme2.5_00007.1_g00010.1, Sme2.5_00008.1_g00012.1, Sme2.5_00008.1_g00020.1, Sme2.5_00008.1_g00021.1, Sme2.5_00008.1_g00041.1, Sme2.5_00009.1_g00040.1, Sme2.5_00009.1_g00041.1, Sme2.5_00009.1_g00046.1, Sme2.5_00009.1_g00048.1, Sme2.5_00011.1_g00021.1, Sme2.5_00011.1_g00028.1, Sme2.5_00011.1_g00036.1, Sme2.5_00011.1_g00045.1,
Sme2.5_00013.1_g00017.1, Sme2.5_00013.1_g00019.1, Sme2.5_00015.1_g00012.1, Sme2.5_00015.1_g00026.1, Sme2.5_00015.1_g00028.1, Sme2.5_00017.1_g00004.1, Sme2.5_00017.1_g00020.1, Sme2.5_00017.1_g00021.1, Sme2.5_00017.1_g00036.1, Sme2.5_00017.1_g00048.1, Sme2.5_00018.1_g00020.1, Sme2.5_00021.1_g00010.1, Sme2.5_00022.1_g00002.1, Sme2.5_00023.1_g00016.1, Sme2.5_00024.1_g00002.1, Sme2.5_00024.1_g00017.1, Sme2.5_00025.1_g00013.1, Sme2.5_00026.1_g00018.1, Sme2.5_00026.1_g00024.1, Sme2.5_00030.1_g00010.1, Sme2.5_00030.1_g00019.1, Sme2.5_00032.1_g00003.1, Sme2.5_00033.1_g00001.1, Sme2.5_00033.1_g00003.1, Sme2.5_00033.1_g00004.1,
Sme2.5_00034.1_g00004.1, Sme2.5_00036.1_g00008.1, Sme2.5_00037.1_g00026.1, Sme2.5_00038.1_g00004.1, Sme2.5_00038.1_g00006.1, Sme2.5_00040.1_g00012.1, Sme2.5_00040.1_g00019.1, Sme2.5_00041.1_g00025.1, Sme2.5_00042.1_g00011.1, Sme2.5_00042.1_g00016.1, Sme2.5_00042.1_g00018.1, Sme2.5_00043.1_g00005.1, Sme2.5_00043.1_g00006.1, Sme2.5_00043.1_g00017.1, Sme2.5_00043.1_g00022.1, Sme2.5_00044.1_g00027.1, Sme2.5_00046.1_g00016.1, Sme2.5_00048.1_g00004.1, Sme2.5_00048.1_g00029.1, Sme2.5_00053.1_g00016.1, Sme2.5_00054.1_g00018.1, Sme2.5_00057.1_g00010.1, Sme2.5_00057.1_g00016.1, Sme2.5_00057.1_g00017.1, Sme2.5_00058.1_g00006.1,
Sme2.5_00063.1_g00013.1, Sme2.5_00063.1_g00020.1, Sme2.5_00064.1_g00007.1, Sme2.5_00064.1_g00015.1, Sme2.5_00064.1_g00022.1, Sme2.5_00064.1_g00024.1, Sme2.5_00064.1_g00025.1, Sme2.5_00064.1_g00028.1, Sme2.5_00065.1_g00016.1, Sme2.5_00065.1_g00027.1, Sme2.5_00067.1_g00005.1, Sme2.5_00068.1_g00021.1, Sme2.5_00068.1_g00022.1, Sme2.5_00071.1_g00001.1, Sme2.5_00074.1_g00016.1, Sme2.5_00076.1_g00006.1, Sme2.5_00076.1_g00018.1, Sme2.5_00077.1_g00016.1, Sme2.5_00079.1_g00002.1, Sme2.5_00081.1_g00006.1, Sme2.5_00081.1_g00017.1, Sme2.5_00081.1_g00022.1, Sme2.5_00083.1_g00006.1, Sme2.5_00087.1_g00004.1, Sme2.5_00087.1_g00011.1,
Sme2.5_00087.1_g00013.1, Sme2.5_00087.1_g00017.1, Sme2.5_00087.1_g00027.1, Sme2.5_00087.1_g00028.1, Sme2.5_00088.1_g00013.1, Sme2.5_00090.1_g00005.1, Sme2.5_00090.1_g00012.1, Sme2.5_00091.1_g00011.1, Sme2.5_00093.1_g00010.1, Sme2.5_00094.1_g00006.1, Sme2.5_00094.1_g00017.1, Sme2.5_00094.1_g00020.1, Sme2.5_00095.1_g00009.1, Sme2.5_00096.1_g00011.1, Sme2.5_00096.1_g00019.1, Sme2.5_00097.1_g00023.1, Sme2.5_00098.1_g00008.1, Sme2.5_00100.1_g00019.1, Sme2.5_00100.1_g00021.1, Sme2.5_00102.1_g00012.1, Sme2.5_00104.1_g00014.1, Sme2.5_00106.1_g00008.1, Sme2.5_00107.1_g00006.1, Sme2.5_00112.1_g00010.1, Sme2.5_00112.1_g00024.1,
Sme2.5_00112.1_g00027.1, Sme2.5_00112.1_g00032.1, Sme2.5_00114.1_g00019.1, Sme2.5_00114.1_g00020.1, Sme2.5_00115.1_g00011.1, Sme2.5_00115.1_g00016.1, Sme2.5_00116.1_g00010.1, Sme2.5_00120.1_g00004.1, Sme2.5_00122.1_g00002.1, Sme2.5_00122.1_g00006.1, Sme2.5_00127.1_g00019.1, Sme2.5_00128.1_g00001.1, Sme2.5_00128.1_g00006.1, Sme2.5_00128.1_g00016.1, Sme2.5_00130.1_g00010.1, Sme2.5_00135.1_g00006.1, Sme2.5_00135.1_g00017.1, Sme2.5_00138.1_g00011.1, Sme2.5_00139.1_g00005.1, Sme2.5_00141.1_g00014.1, Sme2.5_00144.1_g00013.1, Sme2.5_00148.1_g00001.1, Sme2.5_00151.1_g00017.1, Sme2.5_00151.1_g00018.1, Sme2.5_00156.1_g00010.1,
Sme2.5_00157.1_g00011.1, Sme2.5_00159.1_g00010.1, Sme2.5_00159.1_g00011.1, Sme2.5_00160.1_g00004.1, Sme2.5_00161.1_g00008.1, Sme2.5_00165.1_g00010.1, Sme2.5_00167.1_g00004.1, Sme2.5_00169.1_g00015.1, Sme2.5_00170.1_g00011.1, Sme2.5_00170.1_g00012.1, Sme2.5_00170.1_g00019.1, Sme2.5_00173.1_g00007.1, Sme2.5_00175.1_g00007.1, Sme2.5_00175.1_g00010.1, Sme2.5_00177.1_g00015.1, Sme2.5_00178.1_g00019.1, Sme2.5_00179.1_g00005.1, Sme2.5_00179.1_g00007.1, Sme2.5_00179.1_g00023.1, Sme2.5_00183.1_g00015.1, Sme2.5_00183.1_g00016.1, Sme2.5_00183.1_g00017.1, Sme2.5_00188.1_g00002.1, Sme2.5_00188.1_g00009.1, Sme2.5_00188.1_g00027.1,
Sme2.5_00191.1_g00005.1, Sme2.5_00194.1_g00003.1, Sme2.5_00195.1_g00001.1, Sme2.5_00195.1_g00017.1, Sme2.5_00196.1_g00008.1, Sme2.5_00197.1_g00013.1, Sme2.5_00200.1_g00004.1, Sme2.5_00200.1_g00012.1, Sme2.5_00204.1_g00008.1, Sme2.5_00208.1_g00003.1, Sme2.5_00209.1_g00006.1, Sme2.5_00211.1_g00012.1, Sme2.5_00211.1_g00017.1, Sme2.5_00215.1_g00006.1, Sme2.5_00216.1_g00015.1, Sme2.5_00216.1_g00016.1, Sme2.5_00216.1_g00021.1, Sme2.5_00225.1_g00016.1, Sme2.5_00227.1_g00016.1, Sme2.5_00228.1_g00004.1, Sme2.5_00228.1_g00011.1, Sme2.5_00230.1_g00012.1, Sme2.5_00230.1_g00013.1, Sme2.5_00233.1_g00005.1, Sme2.5_00233.1_g00012.1,
Sme2.5_00234.1_g00001.1, Sme2.5_00234.1_g00003.1, Sme2.5_00237.1_g00012.1, Sme2.5_00238.1_g00017.1, Sme2.5_00239.1_g00011.1, Sme2.5_00243.1_g00011.1, Sme2.5_00245.1_g00031.1, Sme2.5_00247.1_g00014.1, Sme2.5_00248.1_g00011.1, Sme2.5_00248.1_g00015.1, Sme2.5_00248.1_g00016.1, Sme2.5_00248.1_g00017.1, Sme2.5_00248.1_g00023.1, Sme2.5_00250.1_g00006.1, Sme2.5_00250.1_g00017.1, Sme2.5_00254.1_g00014.1, Sme2.5_00257.1_g00004.1, Sme2.5_00258.1_g00013.1, Sme2.5_00264.1_g00003.1, Sme2.5_00264.1_g00017.1, Sme2.5_00268.1_g00018.1, Sme2.5_00277.1_g00015.1, Sme2.5_00285.1_g00008.1, Sme2.5_00289.1_g00013.1, Sme2.5_00289.1_g00018.1,
Sme2.5_00305.1_g00002.1, Sme2.5_00310.1_g00006.1, Sme2.5_00310.1_g00008.1, Sme2.5_00310.1_g00015.1, Sme2.5_00311.1_g00002.1, Sme2.5_00315.1_g00007.1, Sme2.5_00315.1_g00013.1, Sme2.5_00316.1_g00002.1, Sme2.5_00319.1_g00012.1, Sme2.5_00319.1_g00013.1, Sme2.5_00319.1_g00018.1, Sme2.5_00320.1_g00010.1, Sme2.5_00323.1_g00009.1, Sme2.5_00323.1_g00012.1, Sme2.5_00324.1_g00015.1, Sme2.5_00326.1_g00007.1, Sme2.5_00326.1_g00012.1, Sme2.5_00329.1_g00003.1, Sme2.5_00334.1_g00007.1, Sme2.5_00337.1_g00007.1, Sme2.5_00338.1_g00013.1, Sme2.5_00341.1_g00013.1, Sme2.5_00341.1_g00020.1, Sme2.5_00343.1_g00012.1, Sme2.5_00343.1_g00013.1,
Sme2.5_00344.1_g00002.1, Sme2.5_00345.1_g00003.1, Sme2.5_00345.1_g00010.1, Sme2.5_00345.1_g00016.1, Sme2.5_00345.1_g00017.1, Sme2.5_00351.1_g00004.1, Sme2.5_00351.1_g00011.1, Sme2.5_00354.1_g00013.1, Sme2.5_00356.1_g00013.1, Sme2.5_00357.1_g00010.1, Sme2.5_00360.1_g00004.1, Sme2.5_00367.1_g00012.1, Sme2.5_00368.1_g00015.1, Sme2.5_00372.1_g00002.1, Sme2.5_00376.1_g00003.1, Sme2.5_00377.1_g00015.1, Sme2.5_00381.1_g00007.1, Sme2.5_00386.1_g00002.1, Sme2.5_00386.1_g00003.1, Sme2.5_00388.1_g00009.1, Sme2.5_00392.1_g00010.1, Sme2.5_00396.1_g00013.1, Sme2.5_00396.1_g00017.1, Sme2.5_00396.1_g00019.1, Sme2.5_00396.1_g00022.1,
Sme2.5_00398.1_g00006.1, Sme2.5_00406.1_g00008.1, Sme2.5_00406.1_g00009.1, Sme2.5_00406.1_g00014.1, Sme2.5_00407.1_g00012.1, Sme2.5_00407.1_g00013.1, Sme2.5_00407.1_g00016.1, Sme2.5_00407.1_g00021.1, Sme2.5_00407.1_g00023.1, Sme2.5_00414.1_g00001.1, Sme2.5_00414.1_g00009.1, Sme2.5_00414.1_g00010.1, Sme2.5_00417.1_g00017.1, Sme2.5_00417.1_g00023.1, Sme2.5_00420.1_g00004.1, Sme2.5_00420.1_g00006.1, Sme2.5_00420.1_g00007.1, Sme2.5_00421.1_g00012.1, Sme2.5_00423.1_g00003.1, Sme2.5_00423.1_g00005.1, Sme2.5_00423.1_g00022.1, Sme2.5_00426.1_g00004.1, Sme2.5_00432.1_g00007.1, Sme2.5_00432.1_g00010.1, Sme2.5_00432.1_g00013.1,
Sme2.5_00433.1_g00007.1, Sme2.5_00437.1_g00005.1, Sme2.5_00441.1_g00013.1, Sme2.5_00446.1_g00002.1, Sme2.5_00446.1_g00008.1, Sme2.5_00447.1_g00004.1, Sme2.5_00448.1_g00011.1, Sme2.5_00448.1_g00014.1, Sme2.5_00451.1_g00002.1, Sme2.5_00455.1_g00009.1, Sme2.5_00456.1_g00002.1, Sme2.5_00457.1_g00012.1, Sme2.5_00458.1_g00013.1, Sme2.5_00459.1_g00010.1, Sme2.5_00460.1_g00001.1, Sme2.5_00468.1_g00006.1, Sme2.5_00468.1_g00016.1, Sme2.5_00468.1_g00017.1, Sme2.5_00473.1_g00006.1, Sme2.5_00475.1_g00006.1, Sme2.5_00475.1_g00012.1, Sme2.5_00478.1_g00005.1, Sme2.5_00479.1_g00005.1, Sme2.5_00479.1_g00010.1, Sme2.5_00482.1_g00004.1,
Sme2.5_00484.1_g00013.1, Sme2.5_00487.1_g00001.1, Sme2.5_00488.1_g00009.1, Sme2.5_00488.1_g00029.1, Sme2.5_00491.1_g00004.1, Sme2.5_00491.1_g00012.1, Sme2.5_00495.1_g00010.1, Sme2.5_00496.1_g00009.1, Sme2.5_00498.1_g00011.1, Sme2.5_00500.1_g00006.1, Sme2.5_00505.1_g00011.1, Sme2.5_00518.1_g00003.1, Sme2.5_00519.1_g00018.1, Sme2.5_00521.1_g00006.1, Sme2.5_00521.1_g00008.1, Sme2.5_00521.1_g00010.1, Sme2.5_00523.1_g00003.1, Sme2.5_00523.1_g00004.1, Sme2.5_00524.1_g00007.1, Sme2.5_00526.1_g00002.1, Sme2.5_00531.1_g00003.1, Sme2.5_00531.1_g00017.1, Sme2.5_00537.1_g00004.1, Sme2.5_00537.1_g00011.1, Sme2.5_00538.1_g00004.1,
Sme2.5_00542.1_g00007.1, Sme2.5_00543.1_g00005.1, Sme2.5_00545.1_g00009.1, Sme2.5_00549.1_g00004.1, Sme2.5_00556.1_g00015.1, Sme2.5_00557.1_g00011.1, Sme2.5_00563.1_g00004.1, Sme2.5_00563.1_g00009.1, Sme2.5_00563.1_g00010.1, Sme2.5_00563.1_g00013.1, Sme2.5_00565.1_g00005.1, Sme2.5_00568.1_g00001.1, Sme2.5_00569.1_g00009.1, Sme2.5_00570.1_g00003.1, Sme2.5_00572.1_g00002.1, Sme2.5_00572.1_g00004.1, Sme2.5_00572.1_g00006.1, Sme2.5_00572.1_g00007.1, Sme2.5_00575.1_g00001.1, Sme2.5_00584.1_g00008.1, Sme2.5_00589.1_g00013.1, Sme2.5_00590.1_g00011.1, Sme2.5_00592.1_g00005.1, Sme2.5_00597.1_g00004.1, Sme2.5_00597.1_g00005.1,
Sme2.5_00599.1_g00004.1, Sme2.5_00601.1_g00004.1, Sme2.5_00601.1_g00005.1, Sme2.5_00601.1_g00018.1, Sme2.5_00601.1_g00019.1, Sme2.5_00603.1_g00009.1, Sme2.5_00605.1_g00006.1, Sme2.5_00609.1_g00014.1, Sme2.5_00615.1_g00013.1, Sme2.5_00617.1_g00009.1, Sme2.5_00619.1_g00013.1, Sme2.5_00625.1_g00002.1, Sme2.5_00626.1_g00010.1, Sme2.5_00627.1_g00009.1, Sme2.5_00636.1_g00006.1, Sme2.5_00639.1_g00001.1, Sme2.5_00640.1_g00003.1, Sme2.5_00641.1_g00003.1, Sme2.5_00648.1_g00009.1, Sme2.5_00648.1_g00010.1, Sme2.5_00648.1_g00015.1, Sme2.5_00652.1_g00005.1, Sme2.5_00654.1_g00001.1, Sme2.5_00657.1_g00004.1, Sme2.5_00671.1_g00009.1,
Sme2.5_00674.1_g00001.1, Sme2.5_00678.1_g00004.1, Sme2.5_00681.1_g00004.1, Sme2.5_00682.1_g00007.1, Sme2.5_00684.1_g00003.1, Sme2.5_00694.1_g00011.1, Sme2.5_00697.1_g00011.1, Sme2.5_00698.1_g00005.1, Sme2.5_00701.1_g00004.1, Sme2.5_00702.1_g00009.1, Sme2.5_00713.1_g00014.1, Sme2.5_00715.1_g00008.1, Sme2.5_00721.1_g00001.1, Sme2.5_00721.1_g00002.1, Sme2.5_00722.1_g00005.1, Sme2.5_00723.1_g00016.1, Sme2.5_00726.1_g00019.1, Sme2.5_00729.1_g00013.1, Sme2.5_00735.1_g00008.1, Sme2.5_00735.1_g00013.1, Sme2.5_00735.1_g00019.1, Sme2.5_00736.1_g00011.1, Sme2.5_00739.1_g00007.1, Sme2.5_00740.1_g00010.1, Sme2.5_00744.1_g00006.1,
Sme2.5_00746.1_g00010.1, Sme2.5_00755.1_g00005.1, Sme2.5_00758.1_g00010.1, Sme2.5_00764.1_g00010.1, Sme2.5_00764.1_g00011.1, Sme2.5_00765.1_g00001.1, Sme2.5_00771.1_g00003.1, Sme2.5_00772.1_g00006.1, Sme2.5_00776.1_g00006.1, Sme2.5_00785.1_g00004.1, Sme2.5_00785.1_g00010.1, Sme2.5_00787.1_g00002.1, Sme2.5_00787.1_g00003.1, Sme2.5_00797.1_g00009.1, Sme2.5_00797.1_g00013.1, Sme2.5_00804.1_g00016.1, Sme2.5_00805.1_g00004.1, Sme2.5_00805.1_g00005.1, Sme2.5_00810.1_g00002.1, Sme2.5_00810.1_g00009.1, Sme2.5_00810.1_g00016.1, Sme2.5_00818.1_g00011.1, Sme2.5_00818.1_g00012.1, Sme2.5_00822.1_g00005.1, Sme2.5_00823.1_g00014.1,
Sme2.5_00829.1_g00004.1, Sme2.5_00829.1_g00011.1, Sme2.5_00831.1_g00013.1, Sme2.5_00837.1_g00012.1, Sme2.5_00838.1_g00015.1, Sme2.5_00841.1_g00007.1, Sme2.5_00843.1_g00008.1, Sme2.5_00848.1_g00009.1, Sme2.5_00852.1_g00005.1, Sme2.5_00852.1_g00010.1, Sme2.5_00853.1_g00002.1, Sme2.5_00857.1_g00020.1, Sme2.5_00864.1_g00001.1, Sme2.5_00866.1_g00015.1, Sme2.5_00881.1_g00011.1, Sme2.5_00883.1_g00007.1, Sme2.5_00883.1_g00008.1, Sme2.5_00903.1_g00005.1, Sme2.5_00903.1_g00010.1, Sme2.5_00907.1_g00012.1, Sme2.5_00909.1_g00009.1, Sme2.5_00909.1_g00010.1, Sme2.5_00911.1_g00004.1, Sme2.5_00911.1_g00012.1, Sme2.5_00912.1_g00004.1,
Sme2.5_00912.1_g00012.1, Sme2.5_00913.1_g00005.1, Sme2.5_00913.1_g00010.1, Sme2.5_00915.1_g00009.1, Sme2.5_00922.1_g00007.1, Sme2.5_00923.1_g00010.1, Sme2.5_00925.1_g00003.1, Sme2.5_00925.1_g00006.1, Sme2.5_00925.1_g00008.1, Sme2.5_00926.1_g00001.1, Sme2.5_00926.1_g00009.1, Sme2.5_00927.1_g00006.1, Sme2.5_00931.1_g00003.1, Sme2.5_00934.1_g00001.1, Sme2.5_00934.1_g00006.1, Sme2.5_00940.1_g00013.1, Sme2.5_00942.1_g00003.1, Sme2.5_00944.1_g00001.1, Sme2.5_00946.1_g00005.1, Sme2.5_00949.1_g00013.1, Sme2.5_00950.1_g00010.1, Sme2.5_00954.1_g00006.1, Sme2.5_00959.1_g00002.1, Sme2.5_00960.1_g00002.1, Sme2.5_00961.1_g00009.1,
Sme2.5_00962.1_g00006.1, Sme2.5_00963.1_g00007.1, Sme2.5_00964.1_g00001.1, Sme2.5_00965.1_g00008.1, Sme2.5_00967.1_g00001.1, Sme2.5_00968.1_g00001.1, Sme2.5_00968.1_g00006.1, Sme2.5_00968.1_g00008.1, Sme2.5_00976.1_g00013.1, Sme2.5_00977.1_g00010.1, Sme2.5_00979.1_g00006.1, Sme2.5_00981.1_g00012.1, Sme2.5_00981.1_g00013.1, Sme2.5_00983.1_g00005.1, Sme2.5_00989.1_g00003.1, Sme2.5_00991.1_g00006.1, Sme2.5_00993.1_g00004.1, Sme2.5_00996.1_g00004.1, Sme2.5_01002.1_g00008.1, Sme2.5_01011.1_g00001.1, Sme2.5_01013.1_g00009.1, Sme2.5_01020.1_g00008.1, Sme2.5_01022.1_g00012.1, Sme2.5_01027.1_g00006.1, Sme2.5_01027.1_g00016.1,
Sme2.5_01031.1_g00012.1, Sme2.5_01034.1_g00011.1, Sme2.5_01046.1_g00001.1, Sme2.5_01047.1_g00010.1, Sme2.5_01057.1_g00009.1, Sme2.5_01059.1_g00009.1, Sme2.5_01061.1_g00009.1, Sme2.5_01062.1_g00005.1, Sme2.5_01066.1_g00008.1, Sme2.5_01069.1_g00015.1, Sme2.5_01071.1_g00003.1, Sme2.5_01074.1_g00003.1, Sme2.5_01075.1_g00007.1, Sme2.5_01080.1_g00004.1, Sme2.5_01081.1_g00010.1, Sme2.5_01084.1_g00014.1, Sme2.5_01087.1_g00006.1, Sme2.5_01094.1_g00007.1, Sme2.5_01095.1_g00007.1, Sme2.5_01098.1_g00009.1, Sme2.5_01102.1_g00004.1, Sme2.5_01105.1_g00008.1, Sme2.5_01110.1_g00014.1, Sme2.5_01112.1_g00006.1, Sme2.5_01117.1_g00012.1,
Sme2.5_01127.1_g00009.1, Sme2.5_01127.1_g00010.1, Sme2.5_01130.1_g00005.1, Sme2.5_01130.1_g00008.1, Sme2.5_01131.1_g00003.1, Sme2.5_01133.1_g00006.1, Sme2.5_01133.1_g00008.1, Sme2.5_01133.1_g00011.1, Sme2.5_01139.1_g00004.1, Sme2.5_01142.1_g00010.1, Sme2.5_01142.1_g00015.1, Sme2.5_01146.1_g00008.1, Sme2.5_01146.1_g00009.1, Sme2.5_01146.1_g00010.1, Sme2.5_01148.1_g00005.1, Sme2.5_01150.1_g00005.1, Sme2.5_01157.1_g00004.1, Sme2.5_01158.1_g00002.1, Sme2.5_01158.1_g00014.1, Sme2.5_01164.1_g00002.1, Sme2.5_01165.1_g00001.1, Sme2.5_01165.1_g00002.1, Sme2.5_01170.1_g00013.1, Sme2.5_01183.1_g00010.1, Sme2.5_01186.1_g00006.1,
Sme2.5_01186.1_g00007.1, Sme2.5_01186.1_g00009.1, Sme2.5_01187.1_g00008.1, Sme2.5_01189.1_g00010.1, Sme2.5_01191.1_g00008.1, Sme2.5_01191.1_g00010.1, Sme2.5_01191.1_g00015.1, Sme2.5_01196.1_g00006.1, Sme2.5_01200.1_g00002.1, Sme2.5_01200.1_g00003.1, Sme2.5_01202.1_g00004.1, Sme2.5_01202.1_g00005.1, Sme2.5_01205.1_g00003.1, Sme2.5_01208.1_g00008.1, Sme2.5_01214.1_g00005.1, Sme2.5_01216.1_g00005.1, Sme2.5_01219.1_g00004.1, Sme2.5_01219.1_g00008.1, Sme2.5_01223.1_g00006.1, Sme2.5_01229.1_g00008.1, Sme2.5_01230.1_g00008.1, Sme2.5_01232.1_g00016.1, Sme2.5_01236.1_g00003.1, Sme2.5_01236.1_g00007.1, Sme2.5_01238.1_g00007.1,
Sme2.5_01273.1_g00002.1, Sme2.5_01273.1_g00007.1, Sme2.5_01277.1_g00002.1, Sme2.5_01277.1_g00010.1, Sme2.5_01280.1_g00007.1, Sme2.5_01283.1_g00001.1, Sme2.5_01287.1_g00005.1, Sme2.5_01288.1_g00002.1, Sme2.5_01291.1_g00006.1, Sme2.5_01295.1_g00018.1, Sme2.5_01306.1_g00003.1, Sme2.5_01326.1_g00010.1, Sme2.5_01332.1_g00001.1, Sme2.5_01332.1_g00009.1, Sme2.5_01339.1_g00011.1, Sme2.5_01346.1_g00005.1, Sme2.5_01347.1_g00006.1, Sme2.5_01351.1_g00006.1, Sme2.5_01356.1_g00009.1, Sme2.5_01360.1_g00004.1, Sme2.5_01361.1_g00006.1, Sme2.5_01362.1_g00005.1, Sme2.5_01363.1_g00002.1, Sme2.5_01366.1_g00009.1, Sme2.5_01369.1_g00009.1,
Sme2.5_01372.1_g00011.1, Sme2.5_01372.1_g00012.1, Sme2.5_01374.1_g00008.1, Sme2.5_01375.1_g00005.1, Sme2.5_01376.1_g00002.1, Sme2.5_01376.1_g00003.1, Sme2.5_01379.1_g00008.1, Sme2.5_01381.1_g00002.1, Sme2.5_01384.1_g00003.1, Sme2.5_01385.1_g00009.1, Sme2.5_01388.1_g00004.1, Sme2.5_01388.1_g00005.1, Sme2.5_01391.1_g00005.1, Sme2.5_01398.1_g00009.1, Sme2.5_01402.1_g00009.1, Sme2.5_01406.1_g00006.1, Sme2.5_01410.1_g00009.1, Sme2.5_01413.1_g00002.1, Sme2.5_01413.1_g00003.1, Sme2.5_01415.1_g00001.1, Sme2.5_01418.1_g00009.1, Sme2.5_01420.1_g00003.1, Sme2.5_01420.1_g00006.1, Sme2.5_01443.1_g00002.1, Sme2.5_01443.1_g00003.1,
Sme2.5_01445.1_g00002.1, Sme2.5_01445.1_g00015.1, Sme2.5_01455.1_g00006.1, Sme2.5_01455.1_g00012.1, Sme2.5_01456.1_g00006.1, Sme2.5_01467.1_g00007.1, Sme2.5_01471.1_g00009.1, Sme2.5_01476.1_g00006.1, Sme2.5_01479.1_g00008.1, Sme2.5_01483.1_g00004.1, Sme2.5_01486.1_g00002.1, Sme2.5_01488.1_g00002.1, Sme2.5_01490.1_g00008.1, Sme2.5_01491.1_g00002.1, Sme2.5_01512.1_g00001.1, Sme2.5_01513.1_g00010.1, Sme2.5_01515.1_g00004.1, Sme2.5_01521.1_g00014.1, Sme2.5_01524.1_g00011.1, Sme2.5_01526.1_g00007.1, Sme2.5_01528.1_g00002.1, Sme2.5_01535.1_g00012.1, Sme2.5_01540.1_g00005.1, Sme2.5_01542.1_g00009.1, Sme2.5_01543.1_g00006.1,
Sme2.5_01544.1_g00005.1, Sme2.5_01552.1_g00004.1, Sme2.5_01553.1_g00004.1, Sme2.5_01561.1_g00005.1, Sme2.5_01562.1_g00005.1, Sme2.5_01564.1_g00007.1, Sme2.5_01567.1_g00002.1, Sme2.5_01582.1_g00009.1, Sme2.5_01588.1_g00004.1, Sme2.5_01597.1_g00005.1, Sme2.5_01598.1_g00003.1, Sme2.5_01603.1_g00003.1, Sme2.5_01603.1_g00005.1, Sme2.5_01604.1_g00008.1, Sme2.5_01607.1_g00020.1, Sme2.5_01611.1_g00002.1, Sme2.5_01617.1_g00008.1, Sme2.5_01617.1_g00009.1, Sme2.5_01620.1_g00011.1, Sme2.5_01627.1_g00005.1, Sme2.5_01630.1_g00010.1, Sme2.5_01636.1_g00002.1, Sme2.5_01638.1_g00009.1, Sme2.5_01638.1_g00010.1, Sme2.5_01640.1_g00001.1,
Sme2.5_01643.1_g00011.1, Sme2.5_01644.1_g00005.1, Sme2.5_01645.1_g00004.1, Sme2.5_01645.1_g00006.1, Sme2.5_01645.1_g00009.1, Sme2.5_01649.1_g00001.1, Sme2.5_01649.1_g00003.1, Sme2.5_01650.1_g00005.1, Sme2.5_01655.1_g00003.1, Sme2.5_01655.1_g00008.1, Sme2.5_01657.1_g00001.1, Sme2.5_01661.1_g00004.1, Sme2.5_01688.1_g00006.1, Sme2.5_01689.1_g00005.1, Sme2.5_01691.1_g00004.1, Sme2.5_01695.1_g00005.1, Sme2.5_01699.1_g00003.1, Sme2.5_01713.1_g00001.1, Sme2.5_01720.1_g00002.1, Sme2.5_01723.1_g00006.1, Sme2.5_01724.1_g00009.1, Sme2.5_01730.1_g00009.1, Sme2.5_01737.1_g00010.1, Sme2.5_01738.1_g00004.1, Sme2.5_01740.1_g00004.1,
Sme2.5_01749.1_g00008.1, Sme2.5_01754.1_g00002.1, Sme2.5_01756.1_g00005.1, Sme2.5_01756.1_g00006.1, Sme2.5_01757.1_g00011.1, Sme2.5_01759.1_g00007.1, Sme2.5_01762.1_g00005.1, Sme2.5_01762.1_g00006.1, Sme2.5_01772.1_g00003.1, Sme2.5_01775.1_g00009.1, Sme2.5_01782.1_g00008.1, Sme2.5_01787.1_g00006.1, Sme2.5_01793.1_g00011.1, Sme2.5_01795.1_g00003.1, Sme2.5_01795.1_g00004.1, Sme2.5_01802.1_g00008.1, Sme2.5_01806.1_g00007.1, Sme2.5_01807.1_g00005.1, Sme2.5_01810.1_g00007.1, Sme2.5_01810.1_g00009.1, Sme2.5_01819.1_g00006.1, Sme2.5_01824.1_g00002.1, Sme2.5_01824.1_g00005.1, Sme2.5_01835.1_g00001.1, Sme2.5_01836.1_g00002.1,
Sme2.5_01840.1_g00002.1, Sme2.5_01841.1_g00011.1, Sme2.5_01859.1_g00004.1, Sme2.5_01861.1_g00006.1, Sme2.5_01870.1_g00005.1, Sme2.5_01870.1_g00006.1, Sme2.5_01876.1_g00002.1, Sme2.5_01876.1_g00003.1, Sme2.5_01879.1_g00007.1, Sme2.5_01881.1_g00003.1, Sme2.5_01885.1_g00005.1, Sme2.5_01885.1_g00006.1, Sme2.5_01894.1_g00001.1, Sme2.5_01894.1_g00002.1, Sme2.5_01906.1_g00008.1, Sme2.5_01919.1_g00003.1, Sme2.5_01931.1_g00008.1, Sme2.5_01932.1_g00004.1, Sme2.5_01938.1_g00003.1, Sme2.5_01940.1_g00006.1, Sme2.5_01942.1_g00002.1, Sme2.5_01952.1_g00008.1, Sme2.5_01955.1_g00001.1, Sme2.5_01976.1_g00010.1, Sme2.5_01982.1_g00002.1,
Sme2.5_01983.1_g00003.1, Sme2.5_01990.1_g00004.1, Sme2.5_01994.1_g00002.1, Sme2.5_01997.1_g00006.1, Sme2.5_02000.1_g00010.1, Sme2.5_02000.1_g00015.1, Sme2.5_02002.1_g00005.1, Sme2.5_02003.1_g00004.1, Sme2.5_02005.1_g00008.1, Sme2.5_02015.1_g00011.1, Sme2.5_02023.1_g00009.1, Sme2.5_02025.1_g00002.1, Sme2.5_02025.1_g00009.1, Sme2.5_02027.1_g00009.1, Sme2.5_02030.1_g00011.1, Sme2.5_02031.1_g00004.1, Sme2.5_02033.1_g00006.1, Sme2.5_02034.1_g00004.1, Sme2.5_02051.1_g00007.1, Sme2.5_02052.1_g00008.1, Sme2.5_02054.1_g00008.1, Sme2.5_02054.1_g00009.1, Sme2.5_02055.1_g00009.1, Sme2.5_02058.1_g00002.1, Sme2.5_02064.1_g00005.1,
Sme2.5_02065.1_g00001.1, Sme2.5_02071.1_g00011.1, Sme2.5_02071.1_g00013.1, Sme2.5_02071.1_g00014.1, Sme2.5_02071.1_g00015.1, Sme2.5_02081.1_g00007.1, Sme2.5_02083.1_g00005.1, Sme2.5_02083.1_g00009.1, Sme2.5_02087.1_g00004.1, Sme2.5_02090.1_g00010.1, Sme2.5_02098.1_g00004.1, Sme2.5_02111.1_g00003.1, Sme2.5_02118.1_g00006.1, Sme2.5_02119.1_g00006.1, Sme2.5_02123.1_g00009.1, Sme2.5_02127.1_g00013.1, Sme2.5_02128.1_g00006.1, Sme2.5_02130.1_g00002.1, Sme2.5_02131.1_g00004.1, Sme2.5_02132.1_g00004.1, Sme2.5_02134.1_g00003.1, Sme2.5_02138.1_g00006.1, Sme2.5_02142.1_g00003.1, Sme2.5_02142.1_g00007.1, Sme2.5_02146.1_g00003.1,
Sme2.5_02148.1_g00007.1, Sme2.5_02163.1_g00006.1, Sme2.5_02164.1_g00010.1, Sme2.5_02180.1_g00001.1, Sme2.5_02182.1_g00006.1, Sme2.5_02187.1_g00003.1, Sme2.5_02190.1_g00003.1, Sme2.5_02190.1_g00007.1, Sme2.5_02192.1_g00013.1, Sme2.5_02195.1_g00004.1, Sme2.5_02195.1_g00010.1, Sme2.5_02208.1_g00004.1, Sme2.5_02208.1_g00005.1, Sme2.5_02214.1_g00002.1, Sme2.5_02218.1_g00006.1, Sme2.5_02225.1_g00001.1, Sme2.5_02229.1_g00011.1, Sme2.5_02229.1_g00012.1, Sme2.5_02232.1_g00004.1, Sme2.5_02235.1_g00006.1, Sme2.5_02236.1_g00006.1, Sme2.5_02244.1_g00007.1, Sme2.5_02248.1_g00011.1, Sme2.5_02253.1_g00008.1, Sme2.5_02260.1_g00006.1,
Sme2.5_02266.1_g00007.1, Sme2.5_02279.1_g00003.1, Sme2.5_02282.1_g00009.1, Sme2.5_02284.1_g00005.1, Sme2.5_02284.1_g00006.1, Sme2.5_02288.1_g00004.1, Sme2.5_02291.1_g00004.1, Sme2.5_02293.1_g00003.1, Sme2.5_02296.1_g00002.1, Sme2.5_02297.1_g00006.1, Sme2.5_02311.1_g00002.1, Sme2.5_02311.1_g00003.1, Sme2.5_02313.1_g00002.1, Sme2.5_02334.1_g00006.1, Sme2.5_02334.1_g00010.1, Sme2.5_02338.1_g00007.1, Sme2.5_02352.1_g00006.1, Sme2.5_02357.1_g00001.1, Sme2.5_02365.1_g00008.1, Sme2.5_02375.1_g00005.1, Sme2.5_02378.1_g00001.1, Sme2.5_02378.1_g00005.1, Sme2.5_02379.1_g00001.1, Sme2.5_02386.1_g00004.1, Sme2.5_02389.1_g00011.1,
Sme2.5_02401.1_g00006.1, Sme2.5_02404.1_g00002.1, Sme2.5_02413.1_g00005.1, Sme2.5_02435.1_g00006.1, Sme2.5_02438.1_g00005.1, Sme2.5_02438.1_g00006.1, Sme2.5_02442.1_g00006.1, Sme2.5_02453.1_g00001.1, Sme2.5_02456.1_g00009.1, Sme2.5_02459.1_g00003.1, Sme2.5_02467.1_g00001.1, Sme2.5_02467.1_g00002.1, Sme2.5_02470.1_g00003.1, Sme2.5_02470.1_g00004.1, Sme2.5_02487.1_g00001.1, Sme2.5_02490.1_g00005.1, Sme2.5_02491.1_g00007.1, Sme2.5_02492.1_g00002.1, Sme2.5_02496.1_g00008.1, Sme2.5_02500.1_g00010.1, Sme2.5_02511.1_g00001.1, Sme2.5_02511.1_g00008.1, Sme2.5_02514.1_g00002.1, Sme2.5_02516.1_g00004.1, Sme2.5_02517.1_g00006.1,
Sme2.5_02537.1_g00002.1, Sme2.5_02542.1_g00002.1, Sme2.5_02544.1_g00004.1, Sme2.5_02544.1_g00007.1, Sme2.5_02550.1_g00004.1, Sme2.5_02550.1_g00007.1, Sme2.5_02552.1_g00001.1, Sme2.5_02561.1_g00001.1, Sme2.5_02582.1_g00005.1, Sme2.5_02582.1_g00006.1, Sme2.5_02585.1_g00007.1, Sme2.5_02587.1_g00015.1, Sme2.5_02593.1_g00002.1, Sme2.5_02598.1_g00006.1, Sme2.5_02612.1_g00005.1, Sme2.5_02620.1_g00006.1, Sme2.5_02622.1_g00011.1, Sme2.5_02637.1_g00005.1, Sme2.5_02642.1_g00003.1, Sme2.5_02642.1_g00004.1, Sme2.5_02643.1_g00007.1, Sme2.5_02644.1_g00006.1, Sme2.5_02648.1_g00006.1, Sme2.5_02649.1_g00004.1, Sme2.5_02650.1_g00008.1,
Sme2.5_02665.1_g00004.1, Sme2.5_02665.1_g00005.1, Sme2.5_02666.1_g00006.1, Sme2.5_02675.1_g00002.1, Sme2.5_02675.1_g00004.1, Sme2.5_02676.1_g00011.1, Sme2.5_02678.1_g00009.1, Sme2.5_02679.1_g00004.1, Sme2.5_02709.1_g00013.1, Sme2.5_02720.1_g00008.1, Sme2.5_02723.1_g00002.1, Sme2.5_02727.1_g00007.1, Sme2.5_02741.1_g00002.1, Sme2.5_02745.1_g00003.1, Sme2.5_02747.1_g00007.1, Sme2.5_02750.1_g00003.1, Sme2.5_02759.1_g00004.1, Sme2.5_02774.1_g00007.1, Sme2.5_02785.1_g00001.1, Sme2.5_02785.1_g00002.1, Sme2.5_02790.1_g00001.1, Sme2.5_02790.1_g00004.1, Sme2.5_02802.1_g00001.1, Sme2.5_02807.1_g00003.1, Sme2.5_02811.1_g00009.1,
Sme2.5_02827.1_g00007.1, Sme2.5_02833.1_g00005.1, Sme2.5_02836.1_g00003.1, Sme2.5_02841.1_g00005.1, Sme2.5_02843.1_g00003.1, Sme2.5_02844.1_g00002.1, Sme2.5_02845.1_g00003.1, Sme2.5_02846.1_g00006.1, Sme2.5_02846.1_g00007.1, Sme2.5_02847.1_g00005.1, Sme2.5_02852.1_g00004.1, Sme2.5_02853.1_g00004.1, Sme2.5_02854.1_g00001.1, Sme2.5_02877.1_g00007.1, Sme2.5_02885.1_g00007.1, Sme2.5_02885.1_g00008.1, Sme2.5_02893.1_g00009.1, Sme2.5_02906.1_g00004.1, Sme2.5_02915.1_g00006.1, Sme2.5_02926.1_g00006.1, Sme2.5_02927.1_g00008.1, Sme2.5_02935.1_g00002.1, Sme2.5_02935.1_g00003.1, Sme2.5_02939.1_g00001.1, Sme2.5_02942.1_g00003.1,
Sme2.5_02942.1_g00007.1, Sme2.5_02946.1_g00005.1, Sme2.5_02949.1_g00001.1, Sme2.5_02949.1_g00002.1, Sme2.5_02949.1_g00006.1, Sme2.5_02949.1_g00007.1, Sme2.5_02956.1_g00001.1, Sme2.5_02956.1_g00002.1, Sme2.5_02958.1_g00005.1, Sme2.5_02967.1_g00004.1, Sme2.5_02971.1_g00007.1, Sme2.5_02972.1_g00008.1, Sme2.5_02996.1_g00004.1, Sme2.5_02998.1_g00009.1, Sme2.5_03002.1_g00009.1, Sme2.5_03006.1_g00008.1, Sme2.5_03012.1_g00008.1, Sme2.5_03025.1_g00005.1, Sme2.5_03037.1_g00002.1, Sme2.5_03054.1_g00003.1, Sme2.5_03059.1_g00007.1, Sme2.5_03063.1_g00004.1, Sme2.5_03068.1_g00002.1, Sme2.5_03073.1_g00002.1, Sme2.5_03073.1_g00007.1
